Pathway: beta-Lactam resistance - Janthinobacterium agaricidamnosum
KEGG pathway jag01501
Organism: Janthinobacterium agaricidamnosum (Prokaryotes > Bacteria > Betaproteobacteria > Janthinobacterium)
Derived from the reference map by orthology, which does not show that the pathway is active here.
Class: Human Diseases > Drug resistance: antimicrobial

The beta-lactam antibiotics are the most widely used group of antibiotics, which exert their effect by interfering with the structural crosslinking of peptidoglycans in bacterial cell walls. Over the past decades, a rapid increase in the number of beta-lactam-resistant clinical isolates is observed. Bacterial resistance to beta-lactam antibiotics can be achieved by any of the following strategies: producing inactivating enzymes called beta-lactamases, altering the beta-lactam targets of penicillin-binding proteins (PBPs), reducing transport of beta-lactams into the periplasmic space via changes in porins, and using the mechanisms for exclusion of beta-lactams by way of efflux pumps. Resistance may result from intrinsic properties of organisms, through gene mutations, and through plasmid- and transposon-specified genes.

Interactions and regulation (reference wiring, genes placed by orthology):
* Key: -> activation, -| inhibition, => induced expression, =| repressed expression, --- binding, -+- dissociation, ..> indirect effect, -/- lost interaction, ... state change.
* GJA_350 [nagZ] -| GJA_2582 [blaI] (indirect effect)
* ampC -| beta-Lactam antibiotics
* beta-Lactam antibiotics -| mrcA/GJA_2290 [mrcA]; mrdA; GJA_4481 [ftsI]; the complex of mexB group (mexB, acrB, GJA_1027 [acrB], GJA_1280 [acrB], GJA_3863 [acrB], GJA_859 [acrB]) + acrA group (acrA, GJA_1028 [acrA], GJA_3864 [acrA], GJA_860 [acrA]) + oprM group (oprM, GJA_3169 [tolC], GJA_459 [tolC], GJA_1023 [oprM], GJA_3297 [oprM], GJA_4049 [oprM])
* beta-Lactam antibiotics -> GJA_24 [ampG]/GJA_4151 [ampG]/GJA_4670 [ampG] (indirect effect)
* beta-Lactam antibiotics -> GJA_2581 [blaR1]
* GJA_2581 [blaR1] -| GJA_2582 [blaI]
* GJA_24 [ampG]/GJA_4151 [ampG]/GJA_4670 [ampG] -> GJA_350 [nagZ] (indirect effect)
* GJA_2842 [bla2] -| beta-Lactam antibiotics

Genes:
* GJA_24: putative membrane protein [K08218]
* GJA_4151: major Facilitator Superfamily protein [K08218]
* GJA_4670: major Facilitator Superfamily protein [K08218]
* GJA_350: glycosyl hydrolase family 3 N terminal domain protein [K01207; EC 3.2.1.52]
* ampC (GJA_2418): beta-lactamase [K01467; EC 3.5.2.6]
* GJA_2581: blaR1 peptidase M56 family protein [K02172]
* GJA_2582: penicillinase repressor family protein [K02171]
* GJA_1028: efflux transporter, RND family, MFP subunit [K03585]
* acrA (GJA_1281): acriflavine resistance protein A [K03585]
* acrA (GJA_3323): acriflavine resistance protein A [K03585]
* acrA (GJA_3540): acriflavine resistance protein A [K03585]
* GJA_3864: efflux transporter, RND family, MFP subunit [K03585]
* GJA_860: efflux transporter, RND family, MFP subunit [K03585]
* GJA_1027: acrB/AcrD/AcrF family protein [K18138]
* GJA_1280: RND transporter, hydrophobe/amphiphile efflux-1 family protein [K18138]
* mexB (GJA_3324): multidrug resistance protein MexB [K18138]
* acrB (GJA_3539): acriflavine resistance protein B [K18138]
* GJA_3863: acrB/AcrD/AcrF family protein [K18138]
* GJA_859: acrB/AcrD/AcrF family protein [K18138]
* GJA_1023: efflux transporter, outer membrane factor (OMF) lipo, NodT family protein [K18139]
* oprM (GJA_1279): outer membrane protein oprM [K18139]
* GJA_3297: efflux transporter, outer membrane factor (OMF) lipo, NodT family protein [K18139]
* oprM (GJA_3325): outer membrane protein oprM [K18139]
* oprM (GJA_3538): outer membrane protein oprM [K18139]
* GJA_4049: efflux transporter, outer membrane factor (OMF) lipo, NodT family protein [K18139]
* oprM (GJA_679): outer membrane protein oprM [K18139]
* GJA_3169: outer membrane efflux family protein [K12340]
* GJA_459: type I secretion outer membrane , TolC family protein [K12340]
* mrcA (GJA_2159): mrcA; penicillin-binding 1 (Peptidoglycan synthetase) transmembrane protein [K05366; EC 2.4.99.28, 3.4.16.4]
* GJA_2290: transglycosylase family protein [K05366; EC 2.4.99.28, 3.4.16.4]
* mrcA (GJA_4903): mrcA; penicillin-binding 1 (Peptidoglycan synthetase) transmembrane protein [K05366; EC 2.4.99.28, 3.4.16.4]
* mrdA (GJA_4650): penicillin-binding protein 2 [K05515; EC 3.4.16.4]
* GJA_4481: penicillin binding transpeptidase domain protein [K03587; EC 3.4.16.4]
* GJA_2842: metallo-beta-lactamase superfamily protein [K17837; EC 3.5.2.6]
